UDP-N-acetyl-alpha-D-glucosamine biosynthesis in Musa balbisiana

Class: Nucleotide-sugar biosynthesis. Proteins placed by automatic annotation (unreviewed entries).

Sub-pathway: N-acetyl-alpha-D-glucosamine 1-phosphate from alpha-D-glucosamine 6-phosphate (route I)
Step 1 of 2: glucosamine-phosphate N-acetyltransferase (EC 2.3.1.4). Genes: C4D60_Mb03t03580 (A0A4S8J798)
  D-glucosamine 6-phosphate + acetyl-CoA = N-acetyl-D-glucosamine 6-phosphate + CoA + H(+) [RHEA:10292]

Not placed at a step:
Other members. Genes: C4D60_Mb05t31320 (A0A4S8K075)
